Organism: Drosophila melanogaster

Ligands in cell-cell communication lists:
1. BthD (Selenoprotein BthD): listed by FlyPhoneDB2; other; low rank; prediction
2. Wnt5 (Protein Wnt-5): listed by FlyPhoneDB2; other; moderate rank; prediction
3. frac: listed by FlyPhoneDB2; other; moderate rank; prediction
4. uif: listed by FlyPhoneDB2; other; moderate rank; prediction

Receptor: Ror
Protein name: Tyrosine-protein kinase transmembrane receptor Ror